Biotin biosynthesis in Marinomonas piezotolerans

Class: Cofactor biosynthesis. Proteins placed by automatic annotation (unreviewed entries).

Sub-pathway: 7,8-diaminononanoate from 8-amino-7-oxononanoate (SAM route)
Step 1 of 1: adenosylmethionine--8-amino-7-oxononanoate transaminase (EC 2.6.1.62). Genes: bioA (DN730_13085, A0A370U7C4)
  (8S)-8-amino-7-oxononanoate + S-adenosyl-L-methionine = S-adenosyl-4-methylsulfanyl-2-oxobutanoate + (7R,8S)-7,8-diammoniononanoate [RHEA:16861]

Sub-pathway: biotin from 7,8-diaminononanoate
Step 1 of 2: dethiobiotin synthase (EC 6.3.3.3). Genes: bioD (DN730_13055, A0A370U7B9)
  (7R,8S)-7,8-diammoniononanoate + CO2 + ATP = (4R,5S)-dethiobiotin + ADP + phosphate + 3 H(+) [RHEA:15805]
Step 2 of 2: biotin synthase (EC 2.8.1.6). Genes: bioB (DN730_13075, A0A370U7P3)
  (4R,5S)-dethiobiotin + (sulfur carrier)-SH + 2 reduced [2Fe-2S]-[ferredoxin] + 2 S-adenosyl-L-methionine = (sulfur carrier)-H + biotin + 2 5'-deoxyadenosine + 2 L-methionine + 2 oxidized [2Fe-2S]-[ferredoxin] [RHEA:22060]

Not placed at a step:
Member: malonyl-[acyl-carrier protein] O-methyltransferase (EC 2.1.1.197). Genes: bioC (DN730_13060, A0A370U7A6)
  malonyl-[ACP] + S-adenosyl-L-methionine = malonyl-[ACP] methyl ester + S-adenosyl-L-homocysteine [RHEA:17105]
Member: 8-amino-7-oxononanoate synthase (EC 2.3.1.47). Genes: bioF (DN730_13070, A0A370U7D0)
  6-carboxyhexanoyl-[ACP] + L-alanine + H(+) = (8S)-8-amino-7-oxononanoate + holo-[ACP] + CO2 [RHEA:42288]
